Organism: Halomonas beimenensis. Proteins placed by automatic annotation (unreviewed entries).

Member: enoyl-[acyl-carrier-protein] reductase (NADH) (EC 1.3.1.9); trans-2-enoyl-CoA reductase (NAD(+)) (EC 1.3.1.44). Genes: fabV (BEI_0481, A0A291P3M2)
  a 2,3-saturated acyl-[ACP] + NAD(+) = a (2E)-enoyl-[ACP] + NADH + H(+) [RHEA:10240]
  a 2,3-saturated acyl-CoA + NAD(+) = a (2E)-enoyl-CoA + NADH + H(+) [RHEA:18177]
Member: 3-hydroxyacyl-[acyl-carrier-protein] dehydratase (EC 4.2.1.59); trans-2-decenoyl-[acyl-carrier-protein] isomerase (EC 5.3.3.14). Genes: fabA (BEI_3403, A0A291PBY0)
  a (3R)-hydroxyacyl-[ACP] = a (2E)-enoyl-[ACP] + H2O [RHEA:13097]
  (3R)-hydroxydecanoyl-[ACP] = (2E)-decenoyl-[ACP] + H2O [RHEA:41860]
  (2E)-decenoyl-[ACP] = (3Z)-decenoyl-[ACP] [RHEA:23568]
Member: 3-oxoacyl-[acyl-carrier-protein] reductase (EC 1.1.1.100). Genes: fabG1 (BEI_1248, A0A291P5S8)
  a (3R)-hydroxyacyl-[ACP] + NADP(+) = a 3-oxoacyl-[ACP] + NADPH + H(+) [RHEA:17397]
Member: beta-ketoacyl-[acyl-carrier-protein] synthase I (EC 2.3.1.41). Genes: fabB (BEI_3404, A0A291PC21)
  a fatty acyl-[ACP] + malonyl-[ACP] + H(+) = a 3-oxoacyl-[ACP] + holo-[ACP] + CO2 [RHEA:22836]
  (3Z)-decenoyl-[ACP] + malonyl-[ACP] + H(+) = 3-oxo-(5Z)-dodecenoyl-[ACP] + holo-[ACP] + CO2 [RHEA:54940]
Member: beta-ketoacyl-[acyl-carrier-protein] synthase I (EC 2.3.1.41); beta-ketoacyl-[acyl-carrier-protein] synthase II (EC 2.3.1.179). Genes: fabF (BEI_1250, A0A291P5T8)
  a fatty acyl-[ACP] + malonyl-[ACP] + H(+) = a 3-oxoacyl-[ACP] + holo-[ACP] + CO2 [RHEA:22836]
  (9Z)-hexadecenoyl-[ACP] + malonyl-[ACP] + H(+) = 3-oxo-(11Z)-octadecenoyl-[ACP] + holo-[ACP] + CO2 [RHEA:55040]
Other members. Genes: acpP (BEI_1249, A0A291P5S3), accB (BEI_2221, A0A291P8L8)

Pathway: fatty acid biosynthesis (lipid metabolism) in Halomonas beimenensis.
